# Breast cancer - Manis javanica (Malayan pangolin)
KEGG pathway mjv05224
Organism: Manis javanica (Malayan pangolin) (Eukaryotes > Animals > Mammals > Pholidota)
Projected from a reference pathway through KEGG orthologs, so not all of it need apply to this organism.
Class: Human Diseases > Cancer: specific types

Breast cancer is the leading cause of cancer death among women worldwide. The vast majority of breast cancers are carcinomas that originate from cells lining the milk-forming ducts of the mammary gland. The molecular subtypes of breast cancer, which are based on the presence or absence of hormone receptors (estrogen and progesterone subtypes) and human epidermal growth factor receptor-2 (HER2), include: hormone receptor positive and HER2 negative (luminal A subtype), hormone receptor positive and HER2 positive (luminal B subtype), hormone receptor negative and HER2 positive (HER2 positive), and hormone receptor negative and HER2 negative (basal-like or triple-negative breast cancers (TNBCs)). Hormone receptor positive breast cancers are largely driven by the estrogen/ER pathway. In HER2 positive breast tumours, HER2 activates the PI3K/AKT and the RAS/RAF/MAPK pathways, and stimulate cell growth, survival and differentiation. In patients suffering from TNBC, the deregulation of various signalling pathways (Notch and Wnt/beta-catenin), EGFR protein have been confirmed. In the case of breast cancer only 8% of all cancers are hereditary, a phenomenon linked to genetic changes in BRCA1 or BRCA2. Somatic mutations in only three genes (TP53, PIK3CA and GATA3) occurred at >10% incidence across all breast cancers.

[Interactions and regulation (reference wiring, genes placed by orthology)]
- Estradiol-17beta binds the complex of NCOA1/NCOA3 + FOS/JUN/SP1 + ESR1/ESR2.
- ESR1/ESR2 induces expression of CCND1 and MYC.
- Estradiol-17beta binds ESR1/ESR2.
- Progesterone binds PGR.
- Estradiol-17beta binds the complex of NCOA1/NCOA3 + ESR1/ESR2.
- Progesterone binds the complex of PGR + NCOA1/NCOA3.
- FGF18 group (FGF18, FGF4, FGF9, FGF20, FGF3, FGF5, FGF17, FGF10, FGF16, FGF8, FGF6, FGF7, FGF19, FGF21, FGF23, 108391342 [FGF]) activates FGFR1.
- FGFR1 activates SHC1 group (SHC1, SHC2, SHC3, SHC4, 118972101 [SHC1]) and PIK3CD group (PIK3CD, PIK3CB, PIK3CA, PIK3R2, PIK3R1, PIK3R3).
- SHC1 group activates GRB2.
- GRB2 activates SOS1/SOS2.
- SOS1/SOS2 activates HRAS group (HRAS, KRAS, NRAS, 118967667 [HRAS]).
- HRAS group activates ARAF group (ARAF, BRAF, RAF1, 108394305 [BRAF]).
- ARAF group activates MAP2K1/MAP2K2 by phosphorylation.
- MAP2K1/MAP2K2 activates MAPK3/MAPK1 by phosphorylation.
- PIK3CD group activates Phosphatidylinositol-3,4,5-trisphosphate.
- Phosphatidylinositol-3,4,5-trisphosphate activates AKT2/AKT3/AKT1.
- AKT2/AKT3/AKT1 indirectly activates MTOR.
- MTOR activates RPS6KB2/RPS6KB1.
- ERBB2 activates SHC1 group and PIK3CD group.
- PTEN inhibits Phosphatidylinositol-3,4,5-trisphosphate by dephosphorylation.
- PGR induces expression of WNT1/WNT4 and TNFSF11.
- IGF1 activates IGF1R.
- IGF1R activates SHC1 group and PIK3CD group.
- EGF activates EGFR.
- EGFR activates SHC1 group and PIK3CD group.
- TP53/118974052 [TP53] has lost its interaction with CDKN1A/118970122 [CDKN1A], GADD45B/GADD45G/GADD45A, BAX/118969429 [BAX], BAK1, DDB2 and POLK.
- The complex of CDK4/CDK6 + CCND1 phosphorylates RB1.
- RB1 dissociates from E2F1/E2F2/E2F3.
- JAG1/JAG2 activates NOTCH1 group (NOTCH1, NOTCH2, NOTCH3, NOTCH4).
- NOTCH1 group induces expression of ERBB2, HES1/HES5, HEY2/HEY1/HEYL and FLT4.
- HES1/HES5 induces expression of CCND1, CDKN1A/118970122 [CDKN1A], MYC, NFKB2 and ERBB2.
- HEY2/HEY1/HEYL induces expression of CCND1, CDKN1A/118970122 [CDKN1A], MYC, NFKB2 and ERBB2.
- KIT activates SHC1 group and PIK3CD group.
- DLL4 group (DLL4, DLL3, DLL1, 118966921 [DLL]) activates NOTCH1 group.
- WNT2 group (WNT2, WNT2B, WNT3, WNT3A, WNT4, WNT5B, WNT5A, WNT6, WNT7A, WNT8B, WNT8A, WNT9B, WNT9A, WNT10B, WNT10A, WNT11, WNT16, WNT1) activates the complex of LRP6/LRP5 + FZD7 group (FZD7, FZD1, FZD2, FZD3, FZD4, FZD5, FZD8, FZD6, FZD9, FZD10, 108384294 [FZD1_7]).
- FZD7 group activates DVL3 group (DVL3, DVL2, DVL1, 118973512 [DVL], 118974014 [DVL]).
- DVL3 group inhibits GSK3B.
- GSK3B inhibits CTNNB1 by phosphorylation.
- GSK3B binds AXIN1/AXIN2.
- AXIN1/AXIN2 binds APC2/APC.
- CTNNB1 binds CSNK1A1/108398542 [CSNK1A].
- CTNNB1 activates TCF7 group (TCF7, TCF7L1, TCF7L2, LEF1).
- TCF7 group induces expression of MYC and CCND1.
- FRAT1/FRAT2 binds DVL3 group.

[Genes]
- WNT10B (108383428): protein Wnt-10b [K01357]
- WNT1 (108383443): proto-oncogene Wnt-1 [K03209]
- PIK3R2 (108383561): phosphatidylinositol 3-kinase regulatory subunit beta [K02649]
- FGF18 (108383974): fibroblast growth factor 18 isoform X2 [K04358]
- 108384294: frizzled 1/7 [K02432]
- RB1 (108384777): retinoblastoma-associated protein isoform X1 [K06618]
- MAP2K2 (108385046): dual specificity mitogen-activated protein kinase kinase 2 isoform X3 [K04369; EC 2.7.12.2]
- SOS1 (108385648): son of sevenless homolog 1 isoform X1 [K03099]
- CDKN1A (108385913): cyclin-dependent kinase inhibitor 1 [K06625]
- FZD7 (108386027): frizzled-7 [K02432]
- FZD6 (108386613): frizzled-6 isoform X2 [K02376]
- JUN (108386817): transcription factor Jun [K04448]
- CTNNB1 (108387548): catenin beta-1 [K02105]
- CDK4 (108387631): cyclin-dependent kinase 4 [K02089; EC 2.7.11.22]
- NOTCH1 (108387650): neurogenic locus notch homolog protein 1 isoform X3 [K02599]
- BRAF (108387830): serine/threonine-protein kinase B-raf isoform X1 [K04365; EC 2.7.11.1]
- CCND1 (108388480): G1/S-specific cyclin-D1 [K04503]
- DDB2 (108388647): LOW QUALITY PROTEIN: DNA damage-binding protein 2 [K10140]
- WNT9B (108388856): protein Wnt-9b [K01064]
- WNT3 (108388938): proto-oncogene Wnt-3 isoform X1 [K00312]
- GSK3B (108389003): glycogen synthase kinase-3 beta isoform X1 [K03083; EC 2.7.11.26]
- FGF4 (108389506): fibroblast growth factor 4 [K04358]
- ERBB2 (108390012): receptor tyrosine-protein kinase erbB-2 isoform X1 [K05083; EC 2.7.10.1]
- PIK3CD (108390365): phosphatidylinositol 4,5-bisphosphate 3-kinase catalytic subunit delta isoform isoform X1 [K00922; EC 2.7.1.153]
- PIK3R1 (108390475): phosphatidylinositol 3-kinase regulatory subunit alpha isoform X2 [K02649]
- AKT2 (108390484): RAC-beta serine/threonine-protein kinase isoform X1 [K04456; EC 2.7.11.1]
- WNT6 (108390505): protein Wnt-6 [K00445]
- WNT10A (108390506): protein Wnt-10a isoform X1 [K01357]
- MTOR (108390746): serine/threonine-protein kinase mTOR isoform X1 [K07203; EC 2.7.11.1]
- NOTCH2 (108390794): neurogenic locus notch homolog protein 2 [K20994]
- FGF23 (108391341): fibroblast growth factor 23 [K22428]
- 108391342: fibroblast growth factor 6 [K04358]
- WNT4 (108391532): protein Wnt-4 isoform X1 [K00408]
- SHC2 (108391745): SHC-transforming protein 2 isoform X2 [K17447]
- SOS2 (108391894): son of sevenless homolog 2 isoform X1 [K03099]
- KIT (108391899): mast/stem cell growth factor receptor Kit isoform X5 [K05091; EC 2.7.10.1]
- LRP6 (108392097): low-density lipoprotein receptor-related protein 6 [K03068]
- MAP2K1 (108392139): dual specificity mitogen-activated protein kinase kinase 1 isoform X1 [K04368; EC 2.7.12.2]
- AXIN2 (108392410): axin-2 isoform X1 [K04385]
- DLL4 (108392502): delta-like protein 4 isoform X1 [K06051]
- CDK6 (108392535): cyclin-dependent kinase 6 isoform X1 [K02091; EC 2.7.11.22]
- FGF9 (108393043): fibroblast growth factor 9 [K04358]
- HEY2 (108393070): hairy/enhancer-of-split related with YRPW motif protein 2 isoform X1 [K09091]
- RPS6KB2 (108393161): ribosomal protein S6 kinase beta-2 isoform X2 [K04688; EC 2.7.11.1]
- GADD45B (108393260): growth arrest and DNA damage-inducible protein GADD45 beta [K04402]
- FGF20 (108393279): fibroblast growth factor 20 [K04358]
- AKT3 (108393746): RAC-gamma serine/threonine-protein kinase isoform X2 [K04456; EC 2.7.11.1]
- NOTCH4 (108393800): neurogenic locus notch homolog protein 4 isoform X1 [K20996]
- GADD45G (108393837): growth arrest and DNA damage-inducible protein GADD45 gamma [K04402]
- WNT2 (108393959): protein Wnt-2 [K00182]
- 108394305: LOW QUALITY PROTEIN: serine/threonine-protein kinase B-raf-like [K04365; EC 2.7.11.1]
- RAF1 (108394341): RAF proto-oncogene serine/threonine-protein kinase isoform X1 [K04366; EC 2.7.11.1]
- SHC3 (108394387): SHC-transforming protein 3 isoform X1 [K17448]
- BRCA1 (108394617): LOW QUALITY PROTEIN: breast cancer type 1 susceptibility protein [K10605; EC 2.3.2.27]
- FGF3 (108394626): fibroblast growth factor 3 [K04358]
- DLL3 (108394698): delta-like protein 3 [K06051]
- SP1 (108394782): transcription factor Sp1 [K04684]
- CSNK1A1 (108394798): casein kinase I isoform X1 [K08957; EC 2.7.11.1]
- FZD4 (108395112): frizzled-4 [K02354]
- DVL3 (108395276): segment polarity protein dishevelled homolog DVL-3 isoform X1 [K02353]
- DLL1 (108395741): delta-like protein 1 isoform X1 [K06051]
- KRAS (108395842): GTPase KRas isoform X1 [K07827]
- FZD5 (108395847): frizzled-5 [K02375]
- PIK3R3 (108395975): phosphatidylinositol 3-kinase regulatory subunit gamma isoform X2 [K02649]
- FGF5 (108396343): fibroblast growth factor 5 [K04358]
- WNT5B (108397016): protein Wnt-5b isoform X3 [K00444]
- FZD9 (108397276): frizzled-9 [K02842]
- FGF17 (108397295): fibroblast growth factor 17 isoform X1 [K04358]
- NCOA1 (108397348): nuclear receptor coactivator 1 isoform X1 [K09101; EC 2.3.1.48]
- AKT1 (108397433): RAC-alpha serine/threonine-protein kinase [K04456; EC 2.7.11.1]
- PTEN (108397450): phosphatidylinositol 3,4,5-trisphosphate 3-phosphatase and dual-specificity protein phosphatase PTEN isoform X1 [K01110; EC 3.1.3.16, 3.1.3.48, 3.1.3.67]
- HEY1 (108397627): hairy/enhancer-of-split related with YRPW motif protein 1 isoform X1 [K09091]
- FZD8 (108397709): frizzled-8 [K02375]
- FGF10 (108397792): fibroblast growth factor 10 [K04358]
- EGFR (108397962): epidermal growth factor receptor isoform X6 [K04361; EC 2.7.10.1]
- NRAS (108398047): GTPase NRas [K07828]
- MAPK3 (108398454): mitogen-activated protein kinase 3 [K04371; EC 2.7.11.24]
- 108398542: LOW QUALITY PROTEIN: casein kinase I-like [K08957; EC 2.7.11.1]
- ARAF (108398550): serine/threonine-protein kinase A-Raf isoform X2 [K08845; EC 2.7.11.1]
- WNT9A (108398815): protein Wnt-9a isoform X1 [K01064]
- WNT3A (108398816): protein Wnt-3a [K00312]
- WNT2B (108398947): protein Wnt-2b isoform X2 [K00182]
- PGR (108399170): progesterone receptor isoform X1 [K08556]
- FZD10 (108399714): frizzled-10 [K02842]
- HES1 (108399743): transcription factor HES-1 [K06054]
- FRAT1 (108399888): proto-oncogene FRAT1 [K03069]
- MYC (108399996): myc proto-oncogene protein [K04377]
- BAX (108400315): apoptosis regulator BAX isoform X2 [K02159]
- FGF21 (108400332): fibroblast growth factor 21 isoform X2 [K22429]
- PIK3CB (108400388): phosphatidylinositol 4,5-bisphosphate 3-kinase catalytic subunit beta isoform isoform X3 [K00922; EC 2.7.1.153]
- GRB2 (108400653): growth factor receptor-bound protein 2 [K04364]
- MAPK1 (108400663): mitogen-activated protein kinase 1 isoform X1 [K04371; EC 2.7.11.24]
- E2F1 (108401113): transcription factor E2F1 [K17454]
- E2F3 (108401143): transcription factor E2F3 [K06620]
- RPS6KB1 (108401175): ribosomal protein S6 kinase beta-1 isoform X1 [K04688; EC 2.7.11.1]
- HEYL (108401207): hairy/enhancer-of-split related with YRPW motif-like protein isoform X1 [K09091]
- DVL2 (108401217): segment polarity protein dishevelled homolog DVL-2 isoform X1 [K02353]
- E2F2 (108401353): transcription factor E2F2 [K09389]
- JAG1 (108402292): protein jagged-1 [K06052]
- SHC4 (108402352): SHC-transforming protein 4 [K17449]
- FGF16 (108402439): fibroblast growth factor 16 [K04358]
- FOS (108402534): protein c-Fos [K04379]
- BAK1 (108402940): bcl-2 homologous antagonist/killer [K14021]
- FGFR1 (108403050): fibroblast growth factor receptor 1 isoform X1 [K04362; EC 2.7.10.1]
- WNT5A (108403168): protein Wnt-5a isoform X1 [K00444]
- IGF1R (108403280): insulin-like growth factor 1 receptor isoform X1 [K05087; EC 2.7.10.1]
- ESR2 (108403446): estrogen receptor beta [K08551]
- LRP5 (108403486): low-density lipoprotein receptor-related protein 5 [K03068]
- FZD2 (108403667): frizzled-2 [K02235]
- NCOA3 (108404060): nuclear receptor coactivator 3 [K11256; EC 2.3.1.48]
- WNT7A (108404182): protein Wnt-7a isoform X2 [K00572]
- TP53 (108404266): cellular tumor antigen p53 [K04451]
- APC2 (108404758): adenomatous polyposis coli protein 2 isoform X1 [K02085]
- GADD45A (108404892): growth arrest and DNA damage-inducible protein GADD45 alpha [K04402]
- LEF1 (108405595): lymphoid enhancer-binding factor 1 isoform X1 [K04492]
- NFKB2 (108405673): nuclear factor NF-kappa-B p100 subunit [K04469]
- JAG2 (108405743): protein jagged-2 isoform X1 [K21635]
- WNT11 (108405770): protein Wnt-11 [K01384]
- ESR1 (108405771): estrogen receptor [K08550]
- TCF7L1 (108405898): transcription factor 7-like 1 [K04490]
- FGF8 (108405921): LOW QUALITY PROTEIN: fibroblast growth factor 8 [K04358]
- FZD3 (108406043): frizzled-3 isoform X1 [K02329]
- TCF7 (108406081): transcription factor 7 isoform X1 [K02620]
- BRCA2 (108406123): breast cancer type 2 susceptibility protein [K08775]
- PIK3CA (108406544): phosphatidylinositol 4,5-bisphosphate 3-kinase catalytic subunit alpha isoform [K00922; EC 2.7.1.153]
- WNT16 (108406833): protein Wnt-16 [K01558]
- SHC1 (108407280): SHC-transforming protein 1 isoform X1 [K06279]
- TNFSF11 (108407315): tumor necrosis factor ligand superfamily member 11 [K05473]
- EGF (108408073): LOW QUALITY PROTEIN: pro-epidermal growth factor [K04357]
- AXIN1 (108408106): axin-1 isoform X2 [K02157]
- POLK (108408163): DNA polymerase kappa isoform X1 [K03511; EC 2.7.7.7]
- TCF7L2 (108408173): transcription factor 7-like 2 isoform X10 [K04491]
- HRAS (108408627): GTPase HRas isoform X1 [K02833]
- APC (108408639): adenomatous polyposis coli protein isoform X11 [K02085]
- NOTCH3 (108408749): neurogenic locus notch homolog protein 3 isoform X2 [K20995]
- FLT4 (108408755): vascular endothelial growth factor receptor 3 isoform X1 [K05097; EC 2.7.10.1]
- DVL1 (108408942): segment polarity protein dishevelled homolog DVL-1 isoform X1 [K02353]
- WNT8B (108409584): protein Wnt-8b [K00714]
- WNT8A (108410319): protein Wnt-8a [K00714]
- IGF1 (108410340): insulin-like growth factor 1 isoform X2 [K05459]
- 118966921: delta [K06051]
- 118967667: GTPase HRas-like isoform X1 [K02833]
- HES5 (118968620): transcription factor HES-5 [K06055]
- 118969429: apoptosis regulator BAX [K02159]
- 118970122: cyclin-dependent kinase inhibitor 1A [K06625]
- FGF6 (118970663): fibroblast growth factor 6 [K04358]
- FGF19 (118971119): fibroblast growth factor 19 [K22603]
- FRAT2 (118971914): GSK-3-binding protein FRAT2 [K03096]
- FRAT2 (118971915): GSK-3-binding protein FRAT2 [K03096]
- 118972101: SHC-transforming protein 1 [K06279]
- FZD1 (118972654): frizzled-1 [K02432]
- FGF7 (118973114): fibroblast growth factor 7 [K04358]
- 118973512: segment polarity protein dishevelled [K02353]
- 118974014: segment polarity protein dishevelled [K02353]
- 118974052: cellular tumor antigen p53 [K04451]

[Compounds on the reference map, across all species]
Progesterone; Estradiol-17beta; Phosphatidylinositol-3,4,5-trisphosphate

[Diseases]
- Breast cancer (H00031)

[Related pathways]
- Homologous recombination; MAPK signaling pathway; Cell cycle; p53 signaling pathway; PI3K-Akt signaling pathway; Wnt signaling pathway; Notch signaling pathway; Estrogen signaling pathway
